Organism: Haloterrigena turkmenica DSM 5511, genome GCF_000025325.1 (Euryarchaeota); 2 of 5 orthologous groups of one pathway present.

- Apt, Adenine/guanine phosphoribosyltransferases (COG0503; EC 2.4.2.7): HTUR_RS04380 (WP_012942093.1, 189 aa), HTUR_RS09875 (WP_012943177.1, 181 aa), HTUR_RS12295 (WP_012943647.1, 186 aa), HTUR_RS13775 (WP_012943932.1, 236 aa)
- Hpt1, Hypoxanthine phosphoribosyltransferase (COG2236; EC  2.4.2.8;EC 2.4.2.22): HTUR_RS06545 (WP_012942528.1, 232 aa)
Not found in this genome: DeoD (COG0813), XapA (COG0005), HptA (COG0634)

Pathway or system: Purine salvage.
